DNA damage response > nucleotide excision repair (NER) > XPF-ERCC1 DNA repair endonuclease complex > endonuclease component XPF
Spirodela polyrhiza, MapMan bin assignment (MapMan store resource 545)

Identifier: 14.6.4.1
Parent bin: DNA damage response > nucleotide excision repair (NER) > XPF-ERCC1 DNA repair endonuclease complex

Genes assigned to this bin (1):
- spipo5g0052400
